Organism: Chryseobacterium defluvii. Proteins placed by automatic annotation (unreviewed entries).

Sub-pathway: 7,8-diaminononanoate from 8-amino-7-oxononanoate (SAM route)
Step 1 of 1: adenosylmethionine--8-amino-7-oxononanoate transaminase (EC 2.6.1.62). Genes: bioA (BCF58_2329, A0A495SEZ2), bioA (HNP38_000772, A0A840KD79)
  (8S)-8-amino-7-oxononanoate + S-adenosyl-L-methionine = S-adenosyl-4-methylsulfanyl-2-oxobutanoate + (7R,8S)-7,8-diammoniononanoate [RHEA:16861]

Sub-pathway: biotin from 7,8-diaminononanoate
Step 1 of 2: dethiobiotin synthase (EC 6.3.3.3). Genes: bioD (BCF58_2327, A0A495SDC8), bioD (HNP38_000770, A0A840KBX7)
  (7R,8S)-7,8-diammoniononanoate + CO2 + ATP = (4R,5S)-dethiobiotin + ADP + phosphate + 3 H(+) [RHEA:15805]
  (7R,8S)-8-amino-7-(carboxyamino)nonanoate + ATP = (4R,5S)-dethiobiotin + ADP + phosphate + H(+) [RHEA:63684]
Step 2 of 2: biotin synthase (EC 2.8.1.6). Genes: bioB (BCF58_2328, A0A495SD69), bioB (HNP38_000771, A0A840K897)
  (4R,5S)-dethiobiotin + (sulfur carrier)-SH + 2 reduced [2Fe-2S]-[ferredoxin] + 2 S-adenosyl-L-methionine = (sulfur carrier)-H + biotin + 2 5'-deoxyadenosine + 2 L-methionine + 2 oxidized [2Fe-2S]-[ferredoxin] [RHEA:22060]

Pathway: biotin biosynthesis (cofactor biosynthesis) in Chryseobacterium defluvii.
